Organism: Ectobacillus JY-23, genome GCF_023022965.1 (Bacilli); 6 of 8 orthologous groups of one pathway present.

- MET3, Sulfate adenylyltransferase small subunit (COG2046; EC 2.7.7.4): MUG87_RS03670 (WP_247085626.1, 386 aa)
- CysC, Adenylylsulfate kinase (COG0529; EC 2.7.1.25): MUG87_RS03665 (WP_247085624.1, 197 aa), MUG87_RS17990 (WP_247084014.1, 175 aa)
- CysH, Phosphoadenylyl sulfate (PAPS) reductase (COG0175; EC 1.8.4.8): MUG87_RS03675 (WP_247085628.1, 227 aa)
- CysI, Sulfite reductase beta subunit (hemoprotein) (COG0155; EC 1.8.1.2): MUG87_RS03660 (WP_247085622.1, 539 aa)
- CysE, Serine acetyltransferase (COG1045; EC 2.3.1.30): MUG87_RS13120 (WP_247082753.1, 221 aa), MUG87_RS14065 (WP_247082948.1, 128 aa)
- CysK, Cysteine synthase (COG0031; EC 2.5.1.47): MUG87_RS08355 (WP_247087017.1, 307 aa), MUG87_RS12945 (WP_247082722.1, 307 aa), MUG87_RS17520 (WP_247083886.1, 304 aa)
Not found in this genome: CysN (COG2895), CysJ (COG0369)

Pathway or system: Cysteine biosynthesis.
